MapMan bin: RNA biosynthesis > organellar gene expression machinery > nuclear-encoded organellar RNA polymerase *(NEP)
Species: Solanum tuberosum
Database: MapMan bin assignment (Mercator4 v7, UniTato)
Identifier: 14.7.2
Parent bin: RNA biosynthesis > organellar gene expression machinery

Genes assigned to this bin (3):
- Soltu.DM.02G030460
- Soltu.DM.05G001580
- Soltu.DM.07G001050
